Organism: [Borrelia] chilensis. Proteins placed by automatic annotation (unreviewed entries).

Member: glucose-6-phosphate isomerase (EC 5.3.1.9). Genes: pgi (OY14_03655, A0A0A7UWB6)
  alpha-D-glucose 6-phosphate = beta-D-fructose 6-phosphate [RHEA:11816]
Member: triose-phosphate isomerase (EC 5.3.1.1). Genes: tpiA (OY14_00265, A0A0A7UUX8)
  D-glyceraldehyde 3-phosphate = dihydroxyacetone phosphate [RHEA:18585]

Pathway: gluconeogenesis (carbohydrate biosynthesis) in [Borrelia] chilensis.
